Selenocysteinyl-tRNA(Sec) biosynthesis in Paenibacillus methanolicus

Class: Aminoacyl-tRNA biosynthesis. Proteins placed by automatic annotation (unreviewed entries).

Sub-pathway: L-seryl-tRNA(Sec) from L-serine and tRNA(Sec)
Step 1 of 1: serine--tRNA ligase (EC 6.1.1.11). Genes: serS (BCM02_1158, A0A5S5BQ73)
  tRNA(Ser) + L-serine + ATP = L-seryl-tRNA(Ser) + AMP + diphosphate + H(+) [RHEA:12292]
  tRNA(Sec) + L-serine + ATP = L-seryl-tRNA(Sec) + AMP + diphosphate + H(+) [RHEA:42580]
